Fatty Acid Metabolism in Streptomyces qinglanensis CGMCC 4 6825
Subsystem of EMBL GEMs Streptomyces qinglanensis CGMCC 4 6825, a genome-scale metabolic model of Streptomyces qinglanensis CGMCC 4 6825. It holds 10 reactions and 7 genes.
The model file names no subsystems; reactions are grouped by the subsystem or pathway that their identifiers have in BiGG, VMH, KEGG or MetaCyc, so a group may be only a fragment of its pathway.

reaction | equation | compartment | EC | gene rule | PMID
FAO10 | ATP + 9 CoA + 7 FAD + 8 H2O + 8 NAD+ + Octadecenoate (n-C18:1) → 9 Acetyl-CoA + AMP + 7 FADH2 + 8 H+ + 8 NADH + Diphosphate | cytosol | - | WP_075000141.1 and WP_075000891.1 and WP_075000892.1 and WP_075001927.1 | -
FAO11 | ATP + 8 CoA + 6 FAD + 7 H2O + Hexadecenoate (n-C16:1) + 7 NAD+ → 8 Acetyl-CoA + AMP + 6 FADH2 + 7 H+ + 7 NADH + Diphosphate | cytosol | - | WP_075000141.1 and WP_075000891.1 and WP_075000892.1 and WP_075001927.1 | -
Fatty acid oxidation (octadecanoate) | ATP + 9 CoA + 8 FAD + 8 H2O + 8 NAD+ + Octadecanoate (n-C18:0) → 9 Acetyl-CoA + AMP + 8 FADH2 + 8 H+ + 8 NADH + Diphosphate | cytosol | - | WP_075000141.1 and WP_075000891.1 and WP_075000892.1 and WP_075001927.1 | -
Fatty acid synthase  n C140 | Dodecanoate (n-C12:0) + 3 H+ + Malonyl-CoA + 2 NADPH → CO2 + CoA + H2O + 2 NADP+ + Tetradecanoate (n-C14:0) | cytosol | 2.3.1.85 | WP_069991263.1 | -
Fatty acid oxidation (tetradecanoate) | ATP + 7 CoA + 6 FAD + 6 H2O + 6 NAD+ + Tetradecanoate (n-C14:0) → 7 Acetyl-CoA + AMP + 6 FADH2 + 6 H+ + 6 NADH + Diphosphate | cytosol | - | WP_075000141.1 and WP_075000891.1 and WP_075000892.1 and WP_075001927.1 | -
FAS200 | 3 H+ + Malonyl-CoA + 2 NADPH + Octadecanoate (n-C18:0) → CO2 + CoA + H2O + 2 NADP+ + Arachidic acid | cytosol | - | - | -
Malonyl-CoA Decarboxylase cytoplasmic | H+ + Malonyl-CoA → Acetyl-CoA + CO2 | cytosol | 4.1.1.9 | WP_075003424.1 | -
PLCD | H2O + Phosphatidyl 1D myo inositol → 1,2-Diacyl-sn-glycerol (dihexadecanoyl, n-C16:0) + H+ + 1D-myo-Inositol 1-phosphate | cytosol | - | WP_075000505.1 | -
PLIPA1E160 | H2O + Phosphatidylethanolamine (dihexadecanoyl, n-C16:0) → 2-Acyl-sn-glycero-3-phosphoethanolamine (n-C16:0) + H+ + Hexadecanoate (n-C16:0) | cytosol | 3.1.1.32 | - | -
Fatty acid oxidation (n-C16:0) | ATP + 8 CoA + 7 FAD + 7 H2O + Hexadecanoate (n-C16:0) + 7 NAD+ → 8 Acetyl-CoA + AMP + 7 FADH2 + 7 H+ + 7 NADH + Diphosphate | cytosol | - | WP_075000141.1 and WP_075000891.1 and WP_075000892.1 and WP_075001927.1 | -

Genes: WP_075000141.1, WP_075000891.1, WP_075000892.1, WP_075001927.1, WP_069991263.1, WP_075003424.1, WP_075000505.1